Lipoprotein biosynthesis (diacylglyceryl transfer) in Ferrimonas lipolytica

Class: Protein modification. Proteins placed by automatic annotation (unreviewed entries).

Member: phosphatidylglycerol--prolipoprotein diacylglyceryl transferase (EC 2.5.1.145). Genes: lgt (HER31_11805, A0A6H1UI94)
  L-cysteinyl-[prolipoprotein] + a 1,2-diacyl-sn-glycero-3-phospho-(1'-sn-glycerol) = an S-1,2-diacyl-sn-glyceryl-L-cysteinyl-[prolipoprotein] + sn-glycerol 1-phosphate + H(+) [RHEA:56712]
